Organism: Lolium perenne
Source: MapMan bin assignment (PLAZA 5.0)

Genes assigned to this bin (1):
- V3.Lp_chr7_0.1G8632

MapMan bin: Cell cycle organisation > cell cycle control > cyclin-dependent regulation > cyclin-dependent protein kinase complex > catalytic component CDKF
Identifier: 13.1.1.2.6
Parent bin: Cell cycle organisation > cell cycle control > cyclin-dependent regulation > cyclin-dependent protein kinase complex
